# CDC25A
Organism: Homo sapiens
Evidence: text mining, prediction, high-throughput screens or automatic expansion of pathway diagrams; not curated as such by hand
Identifier: P30304
Protein name: M-phase inducer phosphatase 1

Text-mined or predicted regulation:
ATM (Serine-protein kinase ATM) acts on CDC25A [NetworKIN, REACH; PMID 17570479, 11298456, 22040655]
CPOX (Oxygen-dependent coproporphyrinogen-III oxidase, mitochondrial) acts on CDC25A [REACH, Sparser; PMID 28680535, 29725502]
CHKA (Choline kinase alpha) acts on CDC25A [REACH; PMID 15928203]
EGF (Pro-epidermal growth factor) acts on CDC25A [REACH, Sparser; PMID 27485204]
FHL1 (Four and a half LIM domains protein 1) acts on CDC25A [REACH; PMID 28094252]
PKM (Pyruvate kinase PKM) acts on CDC25A [REACH; PMID 33292198]
PRKACB (cAMP-dependent protein kinase catalytic subunit beta) acts on CDC25A [NetworKIN; PMID 17570479]
PRKDC (DNA-dependent protein kinase catalytic subunit) acts on CDC25A [NetworKIN; PMID 17570479]
RPS6KA3 (Ribosomal protein S6 kinase alpha-3) acts on CDC25A [NetworKIN; PMID 17570479]
SP1 (Transcription factor Sp1) induces transcription of CDC25A [ExTRI, TFactS, DoRothEA confidence D; PMID 16598773, 19621387]
ESR1 (Estrogen receptor) induces transcription of CDC25A [TFactS, DoRothEA confidence D; PMID 16598773]
NFYA (Nuclear transcription factor Y subunit alpha) induces transcription of CDC25A [TFactS, DoRothEA confidence D; PMID 16598773]
Transcription factors without a cited paper, each regulates transcription of CDC25A: CTCF, ETS1, FOS, GATA2, HNF4A, ZNF263 [PAZAR, DoRothEA confidence D]; EBF1 [ENCODE-proximal]
Phosphorylation at Ser18 by CCNB1 [Sparser; PMID 27038604]; MAPK3 [PhosphoNetworks]
Phosphorylation at Tyr59 by PKM [REACH; PMID 33292198]; EGF [REACH, Sparser; PMID 27485204]
Phosphorylation at Ser76 by CHEK2 [PhosphoNetworks, REACH, RLIMS-P, Sparser; PMID 16682204, 18480045, 22353182]; CPOX [REACH; PMID 28680535, 29725502]; PLK3 [REACH; PMID 19230643]; ATM [REACH; PMID 22040655]; RPS6KA3 [KEA; PMID 17570479]; PIM1 [PhosphoNetworks]
Phosphorylation at Ser79 by CHEK2 [REACH; PMID 23855452]
Phosphorylation at Ser82 by CPOX [REACH, Sparser; PMID 28680535, 29725502]; TGFBR2 [PhosphoNetworks]
Phosphorylation at Ser88 by MAPK3 [PhosphoNetworks]
Phosphorylation at Ser116 by GSK3B [KEA; PMID 17570479]
Phosphorylation at Ser124 by CDC25A [REACH; PMID 20587702]; CHKA [REACH; PMID 15928203]; ATM [REACH; PMID 11298456]; PRKACB [KEA; PMID 17570479]; PIM1 [PhosphoNetworks]
Phosphorylation at Ser178 by FHL1 [REACH; PMID 28094252]; PRKACB [KEA; PMID 17570479]
Phosphorylation at Ser253 by PIM1 [PhosphoNetworks]
Phosphorylation at Ser279 by ATM [KEA; PMID 17570479]; PRKDC [KEA; PMID 17570479]
Phosphorylation at Ser283 by CCNB1 [REACH; PMID 27580187]
Phosphorylation at Ser293 by RPS6KA3 [KEA; PMID 17570479]
Phosphorylation at Ser295 by RPS6KA3 [KEA; PMID 17570479]
Phosphorylation at Ser320 by CDK1 [REACH, RLIMS-P; PMID 17172867, 21379580]
Phosphorylation at Ser321 by CDK1 [REACH; PMID 34363019]
Phosphorylation at Thr507 by CHEK2 [REACH; PMID 28951130]